Organism: Panicum hallii
Source: MapMan bin assignment (PLAZA 5.0)

Genes assigned to this bin (1):
- Pahal.9G133000

MapMan bin: Solute transport > carrier-mediated transport > plastidial nitrite transporter (NITR2)
Identifier: 24.2.23
Parent bin: Solute transport > carrier-mediated transport
